Phospholipid metabolism in Saccharococcus thermophilus

Class: Lipid metabolism. Proteins placed by automatic annotation (unreviewed entries).

Member: acyl phosphate:glycerol-3-phosphate acyltransferase (EC 2.3.1.275). Genes: plsY (BDD39_001069, A0A846MFG0)
  an acyl phosphate + sn-glycerol 3-phosphate = a 1-acyl-sn-glycero-3-phosphate + phosphate [RHEA:34075]
Member: phosphate acyltransferase (EC 2.3.1.274). Genes: plsX (BDD39_000720, A0A846MDK9)
  a fatty acyl-[ACP] + phosphate = an acyl phosphate + holo-[ACP] [RHEA:42292]
